Organism: Prevotella communis. Proteins placed by automatic annotation (unreviewed entries).

Member: pyridoxal 5'-phosphate synthase (glutamine hydrolyzing) (EC 4.3.3.6). Genes: pdxS (SAMN04487901_10654, A0A1G7VP47)
  aldehydo-D-ribose 5-phosphate + D-glyceraldehyde 3-phosphate + L-glutamine = pyridoxal 5'-phosphate + L-glutamate + phosphate + 3 H2O + H(+) [RHEA:31507]
Member: pyridoxal 5'-phosphate synthase (glutamine hydrolyzing) (EC 4.3.3.6); glutaminase (EC 3.5.1.2). Genes: pdxT (SAMN04487901_10653, A0A1H0D517)
  aldehydo-D-ribose 5-phosphate + D-glyceraldehyde 3-phosphate + L-glutamine = pyridoxal 5'-phosphate + L-glutamate + phosphate + 3 H2O + H(+) [RHEA:31507]
  L-glutamine + H2O = L-glutamate + NH4(+) [RHEA:15889]

Pathway: pyridoxal 5'-phosphate biosynthesis (cofactor biosynthesis) in Prevotella communis.
